Glycogen biosynthesis in Peribacillus simplex

Class: Glycan biosynthesis. Proteins placed by automatic annotation (unreviewed entries).

Member: glucose-1-phosphate adenylyltransferase (EC 2.7.7.27). Genes: glgC (AS888_22465, A0A109MWK4)
  alpha-D-glucose 1-phosphate + ATP + H(+) = ADP-alpha-D-glucose + diphosphate [RHEA:12120]
Member: starch synthase (EC 2.4.1.21). Genes: glgA (AS888_22455, A0A109MWK6)
  [(1->4)-alpha-D-glucosyl](n) + ADP-alpha-D-glucose = [(1->4)-alpha-D-glucosyl](n+1) + ADP + H(+) [RHEA:18189]
Other members. Genes: glgB (AS888_22470, A0A120GP80)
